MapMan bin: Protein biosynthesis > ribosome biogenesis > large ribosomal subunit (LSU) > LSU processome > pre-60S ribosomal subunit nuclear assembly > ARPF2-ARRS1 assembly complex
Species: Schrenkiella parvula
Database: MapMan bin assignment (PLAZA 5.0)
Identifier: 17.1.2.2.1.11
Parent bin: Protein biosynthesis > ribosome biogenesis > large ribosomal subunit (LSU) > LSU processome > pre-60S ribosomal subunit nuclear assembly
Child terms with annotated genes: Protein biosynthesis > ribosome biogenesis > large ribosomal subunit (LSU) > LSU processome > pre-60S ribosomal subunit nuclear assembly > ARPF2-ARRS1 assembly complex > component ARPF2 (1); Protein biosynthesis > ribosome biogenesis > large ribosomal subunit (LSU) > LSU processome > pre-60S ribosomal subunit nuclear assembly > ARPF2-ARRS1 assembly complex > component ARRS1 (1)

Protein biosynthesis > ribosome biogenesis > large ribosomal subunit (LSU) > LSU processome > pre-60S ribosomal subunit nuclear assembly > ARPF2-ARRS1 assembly complex > component ARPF2 (1):
Sp3g21310

Protein biosynthesis > ribosome biogenesis > large ribosomal subunit (LSU) > LSU processome > pre-60S ribosomal subunit nuclear assembly > ARPF2-ARRS1 assembly complex > component ARRS1 (1):
Sp4g20310
